CDC20B: predicted functional interactions
Reactome functional interaction network. Organism: Homo sapiens.

- CDC20B has a predicted functional interaction (classifier score) with ANAPC1 (0.89).